Organism: Ruminiclostridium hungatei. Proteins placed by automatic annotation (unreviewed entries).

Sub-pathway: (S)-tetrahydrodipicolinate from L-aspartate
Step 1 of 4: aspartate kinase (EC 2.7.2.4). Genes: yclM (CLHUN_28870, A0A1V4SGX5)
  L-aspartate + ATP = 4-phospho-L-aspartate + ADP [RHEA:23776]
Step 3 of 4: 4-hydroxy-tetrahydrodipicolinate synthase (EC 4.3.3.7). Genes: dapA_2 (CLHUN_28840, A0A1V4SI00), dapA_1 (CLHUN_11190, A0A1V4SMW7)
  L-aspartate 4-semialdehyde + pyruvate = (2S,4S)-4-hydroxy-2,3,4,5-tetrahydrodipicolinate + H2O + H(+) [RHEA:34171]
Step 4 of 4: 4-hydroxy-tetrahydrodipicolinate reductase (EC 1.17.1.8). Genes: dapB_1 (CLHUN_01280, A0A1V4SR22)
  (S)-2,3,4,5-tetrahydrodipicolinate + NAD(+) + H2O = (2S,4S)-4-hydroxy-2,3,4,5-tetrahydrodipicolinate + NADH + H(+) [RHEA:35323]
  (S)-2,3,4,5-tetrahydrodipicolinate + NADP(+) + H2O = (2S,4S)-4-hydroxy-2,3,4,5-tetrahydrodipicolinate + NADPH + H(+) [RHEA:35331]
Step 4 of 4: 4-hydroxy-tetrahydrodipicolinate reductase (EC 1.17.1.8). Genes: dapB_2 (CLHUN_28830, A0A1V4SI43)
  (S)-2,3,4,5-tetrahydrodipicolinate + NADP(+) + H2O = (2S,4S)-4-hydroxy-2,3,4,5-tetrahydrodipicolinate + NADPH + H(+) [RHEA:35331]
  (S)-2,3,4,5-tetrahydrodipicolinate + NAD(+) + H2O = (2S,4S)-4-hydroxy-2,3,4,5-tetrahydrodipicolinate + NADH + H(+) [RHEA:35323]

Sub-pathway: LL-2,6-diaminopimelate from (S)-tetrahydrodipicolinate (aminotransferase route)
Step 1 of 1: LL-diaminopimelate aminotransferase (EC 2.6.1.83). Genes: dapL (CLHUN_39210, A0A1V4SDZ6)
  (2S,6S)-2,6-diaminopimelate + 2-oxoglutarate = (S)-2,3,4,5-tetrahydrodipicolinate + L-glutamate + H2O + H(+) [RHEA:23988]

Sub-pathway: DL-2,6-diaminopimelate from LL-2,6-diaminopimelate
Step 1 of 1: diaminopimelate epimerase (EC 5.1.1.7). Genes: dapF (CLHUN_39220, A0A1V4SE57)
  (2S,6S)-2,6-diaminopimelate = meso-2,6-diaminopimelate [RHEA:15393]

Sub-pathway: L-lysine from DL-2,6-diaminopimelate
Step 1 of 1: diaminopimelate decarboxylase (EC 4.1.1.20). Genes: lysA_2 (CLHUN_33800, A0A1V4SFT7), btrK (CLHUN_12320, A0A1V4SMB1)
  meso-2,6-diaminopimelate + H(+) = L-lysine + CO2 [RHEA:15101]

Pathway: L-lysine biosynthesis via DAP pathway (amino-acid biosynthesis) in Ruminiclostridium hungatei.
